# Protein biosynthesis > ribosome biogenesis > rRNA biosynthesis > post-transcriptional rRNA modification > methylation > C/D small nucleolar ribonucleoprotein (snoRNP) rRNA methylation complex > auxiliary assembly component NUFIP

Organism: Triticum aestivum
Source: MapMan bin assignment (PLAZA 5.0)

Genes assigned to this bin (2):
- LOC123071170 (uncharacterized LOC123071170)
- LOC125752051 (uncharacterized LOC125752051)

Identifier: 17.1.1.2.1.5.5
Parent bin: Protein biosynthesis > ribosome biogenesis > rRNA biosynthesis > post-transcriptional rRNA modification > methylation > C/D small nucleolar ribonucleoprotein (snoRNP) rRNA methylation complex
